Glutamine biosynthesis in Candidatus Thorarchaeota archaeon bin27

Genome GCA_020348985.1 (Asgardarchaeota); 3 of 6 orthologous groups present.

- GdhA, Glutamate dehydrogenase (COG0334; EC 1.4.1.2;EC 1.4.1.4): JSW61_09450 (UCE09193.1, 448 aa)
- GlnA, Glutamine synthetase (COG0174; EC 6.3.1.2): JSW61_03300 (UCE11865.1, 418 aa), JSW61_12890 (UCE09850.1, 433 aa)
- GltD, NADPH-dependent glutamate synthase small chain (COG0493; EC 1.4.1.13): JSW61_02795 (UCE10872.1, 1131 aa), JSW61_12225 (UCE11943.1, 454 aa), JSW61_13080 (UCE09886.1, 1123 aa)
Not found in this genome: GltB1 (COG0067), GltB2 (COG0069), GltB3 (COG0070)
